Coenzyme A biosynthesis in Ureibacillus acetophenoni

Class: Cofactor biosynthesis. Proteins placed by automatic annotation (unreviewed entries).

Sub-pathway: CoA from (R)-pantothenate
Step 1 of 5: pantothenate kinase (EC 2.7.1.33). Genes: coaX (SAMN05877842_12412, A0A285USM3)
  (R)-pantothenate + ATP = (R)-4'-phosphopantothenate + ADP + H(+) [RHEA:16373]
Step 4 of 5: pantetheine-phosphate adenylyltransferase (EC 2.7.7.3). Genes: coaD (SAMN05877842_101361, A0A285U011)
  (R)-4'-phosphopantetheine + ATP + H(+) = 3'-dephospho-CoA + diphosphate [RHEA:19801]
Step 5 of 5: dephospho-CoA kinase (EC 2.7.1.24). Genes: coaE (SAMN05877842_102479, A0A285U3N5)
  3'-dephospho-CoA + ATP = ADP + CoA + H(+) [RHEA:18245]
